GMP biosynthesis in Paracoccus denitrificans PD1222

Class: Purine metabolism. Proteins placed by automatic annotation (unreviewed entries).

Sub-pathway: GMP from XMP (L-Gln route)
Step 1 of 1: GMP synthase (glutamine-hydrolyzing) (EC 6.3.5.2). Genes: guaA (Pden_3696, A1B8B9)
  XMP + L-glutamine + ATP + H2O = GMP + L-glutamate + AMP + diphosphate + 2 H(+) [RHEA:11680]
